(R)-mevalonate biosynthesis in Opisthorchis felineus

Class: Metabolic intermediate biosynthesis. Proteins placed by automatic annotation (unreviewed entries).

Sub-pathway: (R)-mevalonate from acetyl-CoA
Step 2 of 3: hydroxymethylglutaryl-CoA synthase (EC 2.3.3.10). Genes: CRM22_002434 (A0A4S2MCD7)
  acetoacetyl-CoA + acetyl-CoA + H2O = (3S)-3-hydroxy-3-methylglutaryl-CoA + CoA + H(+) [RHEA:10188]
